Organism: Rattus norvegicus (translated from human by orthology)

Regulation collected from pathway and interaction resources:
A0A0G2JSI8 regulates transcription of [this gene product] [HTRIdb; PMID 20610535]
Foxp3 regulates transcription of [this gene product] [HTRIdb; PMID 20554955]

Target: A0A8I6AH75
Identifier: A0A8I6AH75